Adenosylcobalamin biosynthesis in Halomonas alimentaria

Class: Cofactor biosynthesis. Proteins placed by automatic annotation (unreviewed entries).

Sub-pathway: adenosylcobalamin from cob(II)yrinate a,c-diamide
Step 2 of 7: corrinoid adenosyltransferase (EC 2.5.1.17). Genes: cobO (GRB96_07020, A0A7X4W4B9), cobO (GRB96_14220, A0A7X4W708)
  2 cob(II)alamin + reduced [electron-transfer flavoprotein] + 2 ATP = 2 adenosylcob(III)alamin + 2 triphosphate + oxidized [electron-transfer flavoprotein] + 3 H(+) [RHEA:28671]
  2 cob(II)yrinate a,c diamide + reduced [electron-transfer flavoprotein] + 2 ATP = 2 adenosylcob(III)yrinate a,c-diamide + 2 triphosphate + oxidized [electron-transfer flavoprotein] + 3 H(+) [RHEA:11528]
Step 5 of 7: adenosylcobinamide-phosphate guanylyltransferase (EC 2.7.7.62); adenosylcobinamide kinase (EC 2.7.1.156). Genes: GRB96_14195 (A0A7X4W7P4), GRB96_14180 (A0A7X5APU9)
  adenosylcob(III)inamide phosphate + GTP + H(+) = adenosylcob(III)inamide-GDP + diphosphate [RHEA:22712]
  adenosylcob(III)inamide + ATP = adenosylcob(III)inamide phosphate + ADP + H(+) [RHEA:15769]
  adenosylcob(III)inamide + GTP = adenosylcob(III)inamide phosphate + GDP + H(+) [RHEA:15765]
Step 7 of 7: adenosylcobinamide-GDP ribazoletransferase (EC 2.7.8.26). Genes: cobS (GRB96_14185, A0A7X5ARX1)
  alpha-ribazole + adenosylcob(III)inamide-GDP = adenosylcob(III)alamin + GMP + H(+) [RHEA:16049]
  alpha-ribazole 5'-phosphate + adenosylcob(III)inamide-GDP = adenosylcob(III)alamin 5'-phosphate + GMP + H(+) [RHEA:23560]

Not placed at a step:
Member: threonine-phosphate decarboxylase (EC 4.1.1.81). Genes: GRB96_14175 (A0A7X5AQK2)
  O-phospho-L-threonine + H(+) = (R)-1-aminopropan-2-yl phosphate + CO2 [RHEA:11492]
Other members. Genes: cobQ (GRB96_14230, A0A7X4W773), cobD (GRB96_14170, A0A7X5AR33)
